A KEGG organism pathway
Organism: Streptomyces angustmyceticus (Prokaryotes > Bacteria > Actinomycetota > Streptomyces)
Projected from a reference pathway through KEGG orthologs, so not all of it need apply to this organism.

## Reactions
  L-Tyrosine => (2S)-3-(4-Hydroxyphenyl)-2-isocyanopropanoate. L-Tyrosine + D-Ribulose 5-phosphate <=> (2S)-3-(4-Hydroxyphenyl)-2-isocyanopropanoate + Hydroxyacetone + Formaldehyde + Orthophosphate + H2O (R12150, EC 4.1.99.24). Catalysed by L-tyrosine isonitrile synthase: K7396_31920.
  O-Phospho-L-serine => N-[(2S)-2-Amino-2-carboxyethyl]-L-glutamate. O-Phospho-L-serine + L-Glutamate <=> N-[(2S)-2-Amino-2-carboxyethyl]-L-glutamate + Orthophosphate (R11705, EC 2.5.1.140). Catalysed by N-(2-amino-2-carboxyethyl)-L-glutamate synthase: sbnA (K7396_31980), sbnA (K7396_00940).

Name of this pathway: Biosynthesis of various other secondary metabolites - Streptomyces angustmyceticus
KEGG pathway sanu00997
Class: Metabolism > Biosynthesis of other secondary metabolites
